Organism: Solanum tuberosum
Source: MapMan bin assignment (Mercator4 v7, UniTato)

Genes assigned to this bin (2):
- Soltu.DM.01G015430
- Soltu.DM.04G004650

MapMan bin: 2 > 1 > 1 > 9
Identifier: 2.1.1.9
Parent bin: Cellular respiration > glycolysis > cytosolic glycolysis
